Organism: Allium sativum
Source: MapMan bin assignment (PLAZA 5.0)

Oxidase (1):
Asa5G04379

MapMan bin: Nutrient uptake > sulfur assimilation > sulfite detoxification
Identifier: 25.2.2
Parent bin: Nutrient uptake > sulfur assimilation
Child terms with annotated genes: Nutrient uptake > sulfur assimilation > sulfite detoxification > sulfite oxidase (1)
